Lipoprotein biosynthesis (diacylglyceryl transfer) in Cupriavidus pauculus

Class: Protein modification. Proteins placed by automatic annotation (unreviewed entries).

Member: phosphatidylglycerol--prolipoprotein diacylglyceryl transferase (EC 2.5.1.145). Genes: lgt (CYJ10_07305, A0A2N5CGW0), lgt (EHF44_08910, A0A3G8GZV9), lgt (FOB72_01185, A0A5P2GZ56)
  L-cysteinyl-[prolipoprotein] + a 1,2-diacyl-sn-glycero-3-phospho-(1'-sn-glycerol) = an S-1,2-diacyl-sn-glyceryl-L-cysteinyl-[prolipoprotein] + sn-glycerol 1-phosphate + H(+) [RHEA:56712]
